L-proline degradation into L-glutamate in Halobacterium bonnevillei

Class: Amino-acid degradation. Proteins placed by automatic annotation (unreviewed entries).

Sub-pathway: L-glutamate from L-proline
Step 1 of 2: proline dehydrogenase (EC 1.5.5.2). Genes: GRX66_14000 (A0A6B0SME7)
  L-proline + a quinone = (S)-1-pyrroline-5-carboxylate + a quinol + H(+) [RHEA:23784]
